A KEGG organism pathway
Organism: Eubacterium ventriosum (Prokaryotes > Bacteria > Clostridia > Eubacterium)
The steps and any description are KEGG's general ones. This genome's genes are matched to them by orthology.

Interactions and regulation (reference wiring, genes placed by orthology):
Key: -> activation, -| inhibition, => induced expression, =| repressed expression, --- binding, -+- dissociation, ..> indirect effect, -/- lost interaction, ... state change.
ptsP -> NQ558_02045 [ptsH] group (NQ558_02045 [ptsH], NQ558_05370 [ptsH], NQ558_12655 [ptsH], NQ558_11435 [ptsH]) (phosphorylation)
NQ558_02045 [ptsH] group -> nagE; NQ558_10635 [lacF]; NQ558_10620 [celA]; NQ558_12685 [cmtB]; the complex of agaB + NQ558_05720 [agaD] + NQ558_05715 [agaC]; the complex of NQ558_11060 [gatB] + NQ558_11055 [gatC]; NQ558_12675 [ulaB]; NQ558_07210 [ptsG] (phosphorylation)
NQ558_07210 [ptsG] is linked to D-Glucose 6-phosphate (relation type not given)
nagE is linked to N-Acetyl-D-glucosamine 6-phosphate (relation type not given)
The complex of agaB + NQ558_05720 [agaD] + NQ558_05715 [agaC] is linked to D-Galactosamine 6-phosphate (relation type not given)
The complex of NQ558_11060 [gatB] + NQ558_11055 [gatC] is linked to Galactitol 1-phosphate (relation type not given)
NQ558_12685 [cmtB] is linked to D-Mannitol 1-phosphate (relation type not given)
NQ558_10635 [lacF] is linked to Lactose 6'-phosphate (relation type not given)
NQ558_12675 [ulaB] is linked to L-Ascorbate 6-phosphate (relation type not given)
NQ558_10620 [celA] is linked to N,N'-Diacetylchitobiose 6'-phosphate/6-Phospho-beta-D-glucosyl-(1,4)-D-glucose (relation type not given)
NQ558_02045 [ptsH] group -> NQ558_06140 [fruA] group (NQ558_06140 [fruA], NQ558_12715 [fruA], NQ558_12720 [fruAb], NQ558_12725 [fruB]) (phosphorylation)
pfkB is linked to beta-D-Fructose 1,6-bisphosphate (relation type not given)
N-Acetyl-D-glucosamine is linked to nagE (relation type not given)
D-Glucose/D-Glucoside is linked to NQ558_07210 [ptsG] (relation type not given)
D-Galactosamine is linked to the complex of agaB + NQ558_05720 [agaD] + NQ558_05715 [agaC] (relation type not given)
Galactitol is linked to the complex of NQ558_11060 [gatB] + NQ558_11055 [gatC] (relation type not given)
Lactose is linked to NQ558_10635 [lacF] (relation type not given)
Mannitol is linked to NQ558_12685 [cmtB] (relation type not given)
Ascorbate is linked to NQ558_12675 [ulaB] (relation type not given)
Cellobiose/Chitobiose is linked to NQ558_10620 [celA] (relation type not given)

Genes:
ptsP (NQ558_02040): phosphoenolpyruvate--protein phosphotransferase [K08483; EC 2.7.3.9]
NQ558_02045: HPr family phosphocarrier protein [K02784]
NQ558_05370: HPr family phosphocarrier protein [K02784]
NQ558_12655: HPr family phosphocarrier protein [K02784]
NQ558_11435: HPr family phosphocarrier protein [K02784]
NQ558_07210: glucose PTS transporter subunit IIA [K20118; EC 2.7.1.199]
nagE (NQ558_10540): N-acetylglucosamine-specific PTS transporter subunit IIBC [K02804; EC 2.7.1.193]
NQ558_12685: PTS sugar transporter subunit IIA [K02798; EC 2.7.1.197]
NQ558_10635: PTS lactose/cellobiose transporter subunit IIA [K02786; EC 2.7.1.207]
NQ558_10620: PTS sugar transporter subunit IIB [K02760; EC 2.7.1.196, 2.7.1.205]
agaB (NQ558_05725): PTS galactosamine transporter subunit IIB [K10984; EC 2.7.1.-]
NQ558_05715: PTS sugar transporter subunit IIC [K10985]
NQ558_05720: PTS system mannose/fructose/sorbose family transporter subunit IID [K10986]
NQ558_11060: PTS fructose transporter subunit IIB [K02774; EC 2.7.1.200]
NQ558_11055: PTS galactitol transporter subunit IIC [K02775]
NQ558_12675: PTS sugar transporter subunit IIB [K02822; EC 2.7.1.194]
NQ558_06140: fructose-specific PTS transporter subunit EIIC [K02770; EC 2.7.1.202]
NQ558_12715: PTS fructose transporter subunit IIC [K02770; EC 2.7.1.202]
NQ558_12720: fructose PTS transporter subunit IIB [K02769; EC 2.7.1.202]
NQ558_12725: fructose PTS transporter subunit IIA [K02768; EC 2.7.1.202]
pfkB (NQ558_06135): 1-phosphofructokinase [K00882; EC 2.7.1.56]

Name of this pathway: Phosphotransferase system (PTS) - Eubacterium ventriosum
KEGG pathway evn02060
Class: Environmental Information Processing > Membrane transport
